A KEGG organism pathway
Organism: Deinococcus peraridilitoris (Prokaryotes > Bacteria > Deinococcota > Deinococcus)
Genes are placed on KEGG's reference pathway by orthology. The organism may not use every step.
Only part of this genome's gene assignments is listed here.

Reactions:
* myo-Inositol <=> 2,4,6/3,5-Pentahydroxycyclohexanone. myo-Inositol + NAD+ <=> 2,4,6/3,5-Pentahydroxycyclohexanone + NADH + H+ (R01183, EC 1.1.1.18). Catalysed by myo-inositol 2-dehydrogenase / D-chiro-inositol 1-dehydrogenase: Deipe_1305.
* Glycerone phosphate => D-Glyceraldehyde 3-phosphate. D-Glyceraldehyde 3-phosphate <=> Glycerone phosphate (R01015, EC 5.3.1.1). Catalysed by triosephosphate isomerase (TIM): Deipe_3691.
* 1D-chiro-Inositol <=> 1-Keto-D-chiro-inositol. 1D-chiro-Inositol + NAD+ <=> 1-Keto-D-chiro-inositol + NADH + H+ (R09951, EC 1.1.1.369). Catalysed by myo-inositol 2-dehydrogenase / D-chiro-inositol 1-dehydrogenase: Deipe_1305.

The pathway described above: Inositol phosphate metabolism - Deinococcus peraridilitoris
KEGG pathway dpd00562
Class: Metabolism > Carbohydrate metabolism
